Organism: Citrus clementina
Source: MapMan bin assignment (PLAZA 5.0)

Arginine (5):
LOC18040746, LOC18047222, LOC18043838, LOC18051442, LOC18053285

Gamma-aminobutyrate (4):
LOC18031917 LOC18037803 LOC18039191 LOC18051640

Proline (2):
- LOC18039477 (proline dehydrogenase 2, mitochondrial)
- LOC18045924 (delta-1-pyrroline-5-carboxylate dehydrogenase 12A1, mitochondrial)

Lysine (5):
- LOC18036436 (aldehyde dehydrogenase family 7 member B4)
- LOC18037842 (D-2-hydroxyglutarate dehydrogenase, mitochondrial)
- LOC18045110 (uncharacterized LOC18045110)
- LOC18055589 (alpha-aminoadipic semialdehyde synthase)
- LOC18055591 (alpha-aminoadipic semialdehyde synthase)

Threonine (2):
LOC18048424, LOC18038643

Cysteine (6):
LOC18049808, LOC18039795, Ciclev10013565m.g, LOC18039428, LOC18048595, LOC18031880

Branched-chain (30):
LOC18031585, LOC18032866, LOC18033145, LOC18033228, LOC18034050, LOC18034112, LOC18034172, LOC18034431, LOC18034587, LOC18035105, LOC18035254, LOC18035305, LOC18036581, LOC18036604, LOC18039868, LOC18040648, LOC18041156, LOC18041601, LOC18041621, LOC18045848, LOC18046577, LOC18046917, LOC18047104, LOC18047899, LOC18048407,
LOC18048408, LOC18050489, LOC18051766, LOC18054282, LOC18054286

Aromatic (25):
LOC18052826, LOC18052311, LOC18043348, LOC18050208, LOC18053428, LOC18051046, LOC18050847, LOC18052825, LOC18053064, LOC18054023, Ciclev10003032m.g, LOC18043347, LOC18037575, LOC18054004, LOC18053427, LOC18037218, LOC18036507, LOC18046227, LOC18037081, LOC18040949, Ciclev10017643m.g, LOC18053426, LOC18040184, Ciclev10027405m.g, LOC18041775

Methionine (1):
LOC18046899

MapMan bin: Amino acid metabolism > degradation
Identifier: 4.2
Parent bin: Amino acid metabolism
Child terms with annotated genes: Amino acid metabolism > degradation > arginine (5); Amino acid metabolism > degradation > gamma-aminobutyrate (GABA) (4); Amino acid metabolism > degradation > proline (2); Amino acid metabolism > degradation > lysine (5); Amino acid metabolism > degradation > threonine (2); Amino acid metabolism > degradation > cysteine (6); Amino acid metabolism > degradation > branched-chain amino acid (30); Amino acid metabolism > degradation > aromatic amino acid (25); Amino acid metabolism > degradation > methionine (1)
